Pathway: Aminoacyl-tRNA biosynthesis - Cellulomonas dongxiuzhuiae
KEGG pathway cdon00970
Organism: Cellulomonas dongxiuzhuiae (Prokaryotes > Bacteria > Actinomycetota > Cellulomonas)
Projected from a reference pathway through KEGG orthologs, so not all of it need apply to this organism.
Only part of this genome's gene assignments is listed here.
Class: Genetic Information Processing > Translation

Reactions:
* L-Tyrosine => L-Tyrosyl-tRNA(Tyr). ATP + L-Tyrosine + tRNA(Tyr) <=> AMP + Diphosphate + L-Tyrosyl-tRNA(Tyr) (R02918, EC 6.1.1.1). Catalysed by tyrosyl-tRNA synthetase: KKR89_08045.
* L-Alanine => L-Alanyl-tRNA. ATP + L-Alanine + tRNA(Ala) <=> AMP + Diphosphate + L-Alanyl-tRNA (R03038, EC 6.1.1.7). Catalysed by alanyl-tRNA synthetase: alaS (KKR89_08985).
* L-Arginine => L-Arginyl-tRNA(Arg). ATP + L-Arginine + tRNA(Arg) <=> AMP + Diphosphate + L-Arginyl-tRNA(Arg) (R03646, EC 6.1.1.19). Catalysed by arginyl-tRNA synthetase: KKR89_05150.
* L-Asparaginyl-tRNA(Asn) => L-Aspartyl-tRNA(Asn). L-Asparaginyl-tRNA(Asn) + L-Glutamate + Orthophosphate + ADP <=> L-Aspartyl-tRNA(Asn) + L-Glutamine + ATP + H2O (R04212, EC 6.3.5.6). Catalysed by aspartyl-tRNA(Asn)/glutamyl-tRNA(Gln) amidotransferase subunit A: gatA (KKR89_05515); aspartyl-tRNA(Asn)/glutamyl-tRNA(Gln) amidotransferase subunit B: gatB (KKR89_05520); aspartyl-tRNA(Asn)/glutamyl-tRNA(Gln) amidotransferase subunit C: gatC (KKR89_05510).
* L-Cysteine => L-Cysteinyl-tRNA(Cys). ATP + L-Cysteine + tRNA(Cys) <=> AMP + Diphosphate + L-Cysteinyl-tRNA(Cys) (R03650, EC 6.1.1.16). Catalysed by cysteinyl-tRNA synthetase: cysS (KKR89_03335).
* Glutaminyl-tRNA => L-Glutamyl-tRNA(Gln). Glutaminyl-tRNA + L-Glutamate + Orthophosphate + ADP <=> L-Glutamyl-tRNA(Gln) + L-Glutamine + ATP + H2O (R03905, EC 6.3.5.7). Catalysed by aspartyl-tRNA(Asn)/glutamyl-tRNA(Gln) amidotransferase subunit A: gatA; aspartyl-tRNA(Asn)/glutamyl-tRNA(Gln) amidotransferase subunit B: gatB; aspartyl-tRNA(Asn)/glutamyl-tRNA(Gln) amidotransferase subunit C: gatC.
* Glycine => Glycyl-tRNA(Gly). ATP + Glycine + tRNA(Gly) <=> AMP + Diphosphate + Glycyl-tRNA(Gly) (R03654, EC 6.1.1.14). Catalysed by glycyl-tRNA synthetase: KKR89_11055.
* L-Histidine => L-Histidyl-tRNA(His). ATP + L-Histidine + tRNA(His) <=> AMP + Diphosphate + L-Histidyl-tRNA(His) (R03655, EC 6.1.1.21). Catalysed by histidyl-tRNA synthetase: hisS (KKR89_08920).
* L-Isoleucine => L-Isoleucyl-tRNA(Ile). ATP + L-Isoleucine + tRNA(Ile) <=> AMP + Diphosphate + L-Isoleucyl-tRNA(Ile) (R03656, EC 6.1.1.5). Catalysed by isoleucyl-tRNA synthetase: ileS (KKR89_07085).
* L-Leucine => L-Leucyl-tRNA. ATP + L-Leucine + tRNA(Leu) <=> AMP + Diphosphate + L-Leucyl-tRNA (R03657, EC 6.1.1.4). Catalysed by leucyl-tRNA synthetase: leuS (KKR89_11295).
* L-Lysine => L-Lysyl-tRNA. ATP + L-Lysine + tRNA(Lys) <=> AMP + Diphosphate + L-Lysyl-tRNA (R03658, EC 6.1.1.6). Catalysed by lysyl-tRNA synthetase, class II: lysX (KKR89_01800), lysS (KKR89_03205).
* L-Methionine => L-Methionyl-tRNA. ATP + L-Methionine + tRNA(Met) <=> AMP + Diphosphate + L-Methionyl-tRNA (R03659, EC 6.1.1.10). Catalysed by methionyl-tRNA synthetase: metG (KKR89_04235).
* L-Methionyl-tRNA + 10-Formyltetrahydrofolate <=> Tetrahydrofolate + N-Formylmethionyl-tRNA (R03940, EC 2.1.2.9). Catalysed by methionyl-tRNA formyltransferase: fmt (KKR89_09180).
* L-Phenylalanine => L-Phenylalanyl-tRNA(Phe). ATP + L-Phenylalanine + tRNA(Phe) <=> AMP + Diphosphate + L-Phenylalanyl-tRNA(Phe) (R03660, EC 6.1.1.20). Catalysed by phenylalanyl-tRNA synthetase alpha chain: pheS (KKR89_07945); phenylalanyl-tRNA synthetase beta chain: pheT (KKR89_07950).
* L-Proline => L-Prolyl-tRNA(Pro). ATP + L-Proline + tRNA(Pro) <=> AMP + Diphosphate + L-Prolyl-tRNA(Pro) (R03661, EC 6.1.1.15). Catalysed by prolyl-tRNA synthetase: KKR89_07350.
* L-Serine => L-Seryl-tRNA(Ser). ATP + L-Serine + tRNA(Ser) <=> AMP + Diphosphate + L-Seryl-tRNA(Ser) (R03662, EC 6.1.1.11). Catalysed by seryl-tRNA synthetase: serS (KKR89_16020).
* L-Threonine => L-Threonyl-tRNA(Thr). ATP + L-Threonine + tRNA(Thr) <=> AMP + Diphosphate + L-Threonyl-tRNA(Thr) (R03663, EC 6.1.1.3). Catalysed by threonyl-tRNA synthetase: thrS (KKR89_08810).
* L-Tryptophan => L-Tryptophanyl-tRNA(Trp). ATP + L-Tryptophan + tRNA(Trp) <=> AMP + Diphosphate + L-Tryptophanyl-tRNA(Trp) (R03664, EC 6.1.1.2). Catalysed by tryptophanyl-tRNA synthetase: trpS (KKR89_04925).
* L-Valine => L-Valyl-tRNA(Val). ATP + L-Valine + tRNA(Val) <=> AMP + Diphosphate + L-Valyl-tRNA(Val) (R03665, EC 6.1.1.9). Catalysed by valyl-tRNA synthetase: valS (KKR89_06885).
* L-Aspartate => L-Aspartyl-tRNA(Asp). tRNA(Asp) + L-Aspartate + ATP <=> L-Aspartyl-tRNA(Asp) + Diphosphate + AMP (R05577, EC 6.1.1.12). Catalysed by aspartyl-tRNA synthetase: aspS (KKR89_08935).
* L-Glutamate => L-Glutamyl-tRNA(Glu). tRNA(Glu) + L-Glutamate + ATP <=> L-Glutamyl-tRNA(Glu) + Diphosphate + AMP (R05578, EC 6.1.1.17). Catalysed by glutamyl-tRNA synthetase: KKR89_05855.
* L-Serine => L-Seryl-tRNA(Sec). ATP + L-Serine + tRNA(Sec) <=> AMP + Diphosphate + L-Seryl-tRNA(Sec) (R08218, EC 6.1.1.11). Catalysed by seryl-tRNA synthetase: serS.

Other genes on the map:
* KKR89_02585: tRNA-Arg [K14219]
